Pathway: Nicotinate and nicotinamide metabolism - Paenibacillus durus
KEGG pathway pdu00760
Organism: Paenibacillus durus (Prokaryotes > Bacteria > Bacilli > Paenibacillus)
Genes are placed on KEGG's reference pathway by orthology. The organism may not use every step.
Class: Metabolism > Metabolism of cofactors and vitamins

NAD biosynthesis, aspartate => quinolinate => NAD (module M00115, complete in this genome):
Step 1: L-Aspartate => Iminoaspartate. L-Aspartate + Oxygen <=> Iminoaspartate + Hydrogen peroxide (R00481, EC 1.4.3.16). Catalysed by L-aspartate oxidase: PDUR_00305, PDUR_11570.
Step 2: Iminoaspartate => Quinolinate. Quinolinate + 2 H2O + Orthophosphate <=> Iminoaspartate + Glycerone phosphate (R04292, EC 2.5.1.72). Catalysed by quinolinate synthase: PDUR_00300.
Step 3: Quinolinate => Nicotinate D-ribonucleotide. Nicotinate D-ribonucleotide + Diphosphate + CO2 <=> Quinolinate + 5-Phospho-alpha-D-ribose 1-diphosphate (R03348, EC 2.4.2.19). Catalysed by nicotinate-nucleotide pyrophosphorylase (carboxylating): PDUR_00310.
Step 4: Nicotinate D-ribonucleotide <=> Deamino-NAD+. ATP + Nicotinate D-ribonucleotide <=> Diphosphate + Deamino-NAD+ (R03005, EC 2.7.7.1, 2.7.7.18). Catalysed by nicotinate-nucleotide adenylyltransferase: nadD (PDUR_08630); HTH-type transcriptional regulator, transcriptional repressor of NAD biosynthesis genes: PDUR_27370.
Step 5: Deamino-NAD+ => NAD+. ATP + Deamino-NAD+ + Ammonia <=> AMP + Diphosphate + NAD+ (R00189, EC 6.3.1.5). Catalysed by NAD+ synthase: PDUR_03190. Alternatively: ATP + Deamino-NAD+ + L-Glutamine + H2O <=> AMP + Diphosphate + NAD+ + L-Glutamate (R00257, EC 6.3.5.1). Catalysed by NAD+ synthase (glutamine-hydrolysing): PDUR_12170.

Further reactions:
* Maleamate => Maleic acid. Maleic acid + Ammonia <=> Maleamate + H2O (R03540, EC 3.5.1.107). Catalysed by maleamate amidohydrolase: PDUR_08060.
* Nicotinate D-ribonucleotide <=> Nicotinate. Nicotinate D-ribonucleotide + Diphosphate + ADP + Orthophosphate <=> Nicotinate + 5-Phospho-alpha-D-ribose 1-diphosphate + ATP + H2O + H+ (R01724, EC 6.3.4.21). Catalysed by nicotinate phosphoribosyltransferase: PDUR_16020.
* Nicotinate D-ribonucleotide => Nicotinate D-ribonucleoside. Nicotinate D-ribonucleotide + H2O <=> Nicotinate D-ribonucleoside + Orthophosphate (R03346, EC 3.1.3.5). Catalysed by 2',3'-cyclic-nucleotide 2'-phosphodiesterase / 3'-nucleotidase / 5'-nucleotidase: PDUR_08735.
* Nicotinate D-ribonucleoside <=> Nicotinate. Nicotinate D-ribonucleoside + Orthophosphate <=> Nicotinate + alpha-D-Ribose 1-phosphate + H+ (R02295, EC 2.4.2.1). Catalysed by purine-nucleoside phosphorylase: PDUR_17885, PDUR_17890.
* Deamino-NAD+ => Nicotinate D-ribonucleotide. Deamino-NAD+ + H2O <=> AMP + Nicotinate D-ribonucleotide (R03004, EC 3.6.1.22). Catalysed by NAD+ diphosphatase: PDUR_26920.
* NAD+ => Nicotinamide D-ribonucleotide. NAD+ + H2O <=> AMP + Nicotinamide D-ribonucleotide (R00103, EC 3.6.1.22). Catalysed by NAD+ diphosphatase: PDUR_26920.
* Nicotinamide D-ribonucleotide <=> NAD+. ATP + Nicotinamide D-ribonucleotide <=> Diphosphate + NAD+ (R00137, EC 2.7.7.1, 2.7.7.18). Catalysed by nicotinate-nucleotide adenylyltransferase: nadD; HTH-type transcriptional regulator, transcriptional repressor of NAD biosynthesis genes: PDUR_27370.
* NAD+ => NADP+. ATP + NAD+ <=> ADP + NADP+ (R00104, EC 2.7.1.23). Catalysed by NAD+ kinase: ppnK (PDUR_22450).
* NAD+ => Nicotinamide. NAD+ + Histone N6-acetyl-L-lysine + H2O <=> Nicotinamide + Histone-L-lysine + O-Acetyl-ADP-ribose + H+ (R10633, EC 2.3.1.286). Catalysed by NAD-dependent protein deacetylase/lipoamidase: PDUR_09120.
* NAD+ => Nicotinamide. NAD+ + Protein N6-acetyl-L-lysine + H2O <=> Nicotinamide + Protein lysine + O-Acetyl-ADP-ribose + H+ (R10634, EC 2.3.1.286). Catalysed by NAD-dependent protein deacetylase/lipoamidase: PDUR_09120.
* Nicotinamide D-ribonucleotide => Nicotinamide-beta-riboside. Nicotinamide D-ribonucleotide + H2O <=> Nicotinamide-beta-riboside + Orthophosphate (R02323, EC 3.1.3.5). Catalysed by 2',3'-cyclic-nucleotide 2'-phosphodiesterase / 3'-nucleotidase / 5'-nucleotidase: PDUR_08735.
* Nicotinamide-beta-riboside <=> Nicotinamide. Nicotinamide-beta-riboside + Orthophosphate <=> Nicotinamide + alpha-D-Ribose 1-phosphate (R02294, EC 2.4.2.1). Catalysed by purine-nucleoside phosphorylase: PDUR_17885, PDUR_17890.
* Nicotinamide-beta-riboside => Nicotinamide D-ribonucleotide. ATP + Nicotinamide-beta-riboside <=> ADP + Nicotinamide D-ribonucleotide (R02324, EC 2.7.1.22). Catalysed by HTH-type transcriptional regulator, transcriptional repressor of NAD biosynthesis genes: PDUR_27370.

Modules complete in this genome:
* NAD biosynthesis, aspartate => quinolinate => NAD (M00115)
